Pathway: Propanoate metabolism - Rhodothermus marinus DSM 4252
KEGG pathway rmr00640
Organism: Rhodothermus marinus DSM 4252 (Prokaryotes > Bacteria > Rhodothermota > Rhodothermus)
Derived from the reference map by orthology, which does not show that the pathway is active here.
Class: Metabolism > Carbohydrate metabolism

## Reactions
* Propenoyl-CoA <=> 3-Hydroxypropionyl-CoA. 3-Hydroxypropionyl-CoA <=> Propenoyl-CoA + H2O (R03045, EC 4.2.1.17). Catalysed by 3-hydroxyacyl-CoA dehydrogenase / enoyl-CoA hydratase / 3-hydroxybutyryl-CoA epimerase: Rmar_1469.
* Oxaloacetate + Propanoyl-CoA <=> 2-Methylcitrate. 2-Methylcitrate + CoA <=> Propanoyl-CoA + Oxaloacetate + H2O (R00931, EC 2.3.3.5). Catalysed by 2-methylcitrate synthase: Rmar_0100.
* 2-Methylcitrate => (Z)-But-2-ene-1,2,3-tricarboxylate. 2-Methylcitrate <=> (Z)-But-2-ene-1,2,3-tricarboxylate + H2O (R04424, EC 4.2.1.79). Catalysed by 2-methylcitrate dehydratase: Rmar_0042.
* (2S,3R)-3-Hydroxybutane-1,2,3-tricarboxylate <=> Succinate. (2S,3R)-3-Hydroxybutane-1,2,3-tricarboxylate <=> Pyruvate + Succinate (R00409, EC 4.1.3.30). Catalysed by methylisocitrate lyase: Rmar_0101.
* Propanoyl-CoA <=> Propionyladenylate. Propionyladenylate + CoA <=> AMP + Propanoyl-CoA (R00926, EC 6.2.1.1). Catalysed by acetyl-CoA synthetase: Rmar_1499, Rmar_1427.
* Propionyladenylate <=> Propanoate. ATP + Propanoate <=> Diphosphate + Propionyladenylate (R01354, EC 6.2.1.1). Catalysed by acetyl-CoA synthetase: Rmar_1499, Rmar_1427.
* Propanoyl-CoA => 2-Oxobutanoate. 2 Oxidized ferredoxin + 2-Oxobutanoate + CoA <=> 2 Reduced ferredoxin + Propanoyl-CoA + CO2 + 2 H+ (R01199, EC 1.2.7.1). Catalysed by pyruvate ferredoxin oxidoreductase alpha subunit: Rmar_2584; pyruvate ferredoxin oxidoreductase beta subunit: Rmar_2585; pyruvate ferredoxin oxidoreductase gamma subunit: Rmar_2583.
* Thiamin diphosphate + 2-Oxobutanoate => 2-(alpha-Hydroxypropyl)thiamine diphosphate. 2-Oxobutanoate + Thiamin diphosphate <=> 2-(alpha-Hydroxypropyl)thiamine diphosphate + CO2 (R10996, EC 1.2.4.4). Catalysed by 2-oxoisovalerate dehydrogenase E1 component: Rmar_1486, Rmar_0991, Rmar_1549.
* 2-(alpha-Hydroxypropyl)thiamine diphosphate + Enzyme N6-(lipoyl)lysine <=> Enzyme N6-(S-propyldihydrolipoyl)lysine + Thiamin diphosphate (R10997, EC 1.2.4.4). Catalysed by 2-oxoisovalerate dehydrogenase E1 component: Rmar_1486, Rmar_0991, Rmar_1549.
* Enzyme N6-(dihydrolipoyl)lysine => Enzyme N6-(lipoyl)lysine. Enzyme N6-(dihydrolipoyl)lysine + NAD+ <=> Enzyme N6-(lipoyl)lysine + NADH + H+ (R07618, EC 1.8.1.4). Catalysed by dihydrolipoyl dehydrogenase: Rmar_1972.
* Propenoyl-CoA => Propanoyl-CoA. Propanoyl-CoA + NADP+ <=> Propenoyl-CoA + NADPH + H+ (R00919, EC 1.3.1.-). Catalysed by acrylyl-CoA reductase (NADPH): Rmar_1419.
* Acetyl-CoA => Malonyl-CoA. ATP + Acetyl-CoA + HCO3- <=> ADP + Orthophosphate + Malonyl-CoA (R00742, EC 6.4.1.2). Catalysed by acetyl-CoA carboxylase, biotin carboxylase subunit: Rmar_0675; acetyl-CoA carboxylase carboxyl transferase subunit alpha: Rmar_0219; acetyl-CoA carboxylase carboxyl transferase subunit beta: Rmar_2257; acetyl-CoA carboxylase biotin carboxyl carrier protein: Rmar_0674.
* Succinate <=> Succinyl-CoA. ATP + Succinate + CoA <=> ADP + Orthophosphate + Succinyl-CoA (R00405, EC 6.2.1.5). Catalysed by succinyl-CoA synthetase alpha subunit: Rmar_2498; succinyl-CoA synthetase beta subunit: Rmar_1694.
* 2-Hydroxybutanoic acid <=> 2-Oxobutanoate. 2-Hydroxybutanoic acid + NAD+ <=> 2-Oxobutanoate + NADH + H+ (R01000, EC 1.1.1.27). Catalysed by L-lactate dehydrogenase: Rmar_0132.
* Glycerone phosphate => Methylglyoxal. Glycerone phosphate <=> Methylglyoxal + Orthophosphate (R01016, EC 4.2.3.3). Catalysed by methylglyoxal synthase: Rmar_2651.

## Modules complete in this genome
* Methylcitrate cycle (M00982)
